One subsystem of EMBL GEMs Tetrasphaera jenkinsii Ben 74, a genome-scale metabolic model of Tetrasphaera jenkinsii Ben 74: 4 reactions and 3 genes.
The model file names no subsystems; reactions are grouped by the subsystem or pathway that their identifiers have in BiGG, VMH, KEGG or MetaCyc, so a group may be only a fragment of its pathway.

1. Aminoacetaldehyde oxidation
   Aminoacetaldehyde + H2O + Nicotinamide adenine dinucleotide → Glycine + 2 H+ + Nicotinamide adenine dinucleotide - reduced  (cytosol)
   Genes: WP_048543463.1

2. MSHAMID
   H2O + Bimane conjugated mycothiol (mtb) → 1D-myo-inositol 2-deoxy-D-glucopyranoside + Acetyl-cystine-bimane  (cytosol)
   Genes: WP_048548462.1

3. Mycothiol synthase
   Acetyl-CoA + Cys-1D-myo-inositol 2-deoxy-D-glucopyranoside → Coenzyme A + Mycothiol (reduced)  (cytosol)
   Genes: WP_048546799.1

4. Metanesulfonate reductase  NADPH2, EC 1.8.2.2
   3 H2O + 3 Nicotinamide adenine dinucleotide phosphate + Methanethiol ⇌ 4 H+ + Methanesulfonate + 3 Nicotinamide adenine dinucleotide phosphate - reduced  (cytosol)

Genes: WP_048543463.1, WP_048548462.1, WP_048546799.1

Subsystem: Sulfur metabolism